EMBL GEMs Denitrovibrio acetiphilus DSM 12809: Transport, Outer Membrane
Organism: Denitrovibrio acetiphilus DSM 12809
22 reactions and 13 genes.
The model file names no subsystems; reactions are grouped by the subsystem or pathway that their identifiers have in BiGG, VMH, KEGG or MetaCyc, so a group may be only a fragment of its pathway.

1. 3-methylbutanoic acid transport via diffusion (extracellular to periplasm) (3MBtex)
   3-Methylbutanoic acid [extracellular space] <=> 3-Methylbutanoic acid [periplasm]
   Genes: WP_013009473.1 or WP_083772344.1

2. 4-hydroxybenzaldehyde transport via diffusion (extracellular to periplasm) (4HBALDtex)
   4-Hydroxybenzaldehyde [extracellular space] <=> 4-Hydroxybenzaldehyde [periplasm]
   Genes: WP_013009473.1 or WP_083772344.1

3. Arsenate transporter (extracellular to periplasm) (ASO4tex)
   Arsenate [extracellular space] <=> Arsenate [periplasm]
   Genes: WP_013009473.1 or WP_083772344.1

4. Benzaldehyde transport via diffusion (Extra-organism to periplasm) (BZALtex)
   Benzaldehyde [periplasm] <=> Benzaldehyde [extracellular space]
   Genes: WP_013009473.1 or WP_083772344.1

5. Fatty acid (dodecanoate) transport via facilitated irreversible diffusion (extracellular to periplasm) (DDCAtexi)
   Dodecanoate (n-C12:0) [extracellular space] => Dodecanoate (n-C12:0) [periplasm]
   Genes: WP_083772414.1

6. Fe-enterobactin transport via ton system (extracellular) (FEENTERtonex)
   Fe-enterobactin [extracellular space] + H+ [periplasm] => H+ [cytosol] + Fe-enterobactin [periplasm]
   Genes: WP_013010139.1 and WP_013010226.1 and WP_013010278.1

7. Guanine transport via diffusion (extracellular to periplasm) (GUAtex)
   Guanine [extracellular space] <=> Guanine [periplasm]
   Genes: WP_013009473.1 or WP_083772344.1

8. Bicarbonate transport via diffusion (extracellular to periplasm) (HCO3tex)
   Bicarbonate [extracellular space] <=> Bicarbonate [periplasm]

9. Hexadecanoate transport via facilitated irreversible diffusion (extracellular to periplasm) (HDCAtexi)
   Hexadecanoate (n-C16:0) [extracellular space] => Hexadecanoate (n-C16:0) [periplasm]
   Genes: WP_083772414.1

10. Hexadecenoate transport via facilitated irreversible diffusion (extracellular to periplasm) (HDCEAtexi)
   Hexadecenoate (n-C16:1) [extracellular space] => Hexadecenoate (n-C16:1) [periplasm]
   Genes: WP_083772414.1

11. 4-hydroxyphenylacetate transport via diffusion (extracellular to periplasm) (HPAtex)
   4-Hydroxyphenylacetate [extracellular space] <=> 4-Hydroxyphenylacetate [periplasm]

12. KDO(2)-lipid IV A transport via vector (periplasm to extracellular) (K2L4Atex)
   KDO(2)-lipid IV(A) [periplasm] => KDO(2)-lipid IV(A) [extracellular space]

13. Octadecanoate transport via facilitated irreversible diffusion (extracellular to periplasm) (OCDCAtexi)
   Octadecanoate (n-C18:0) [extracellular space] => Octadecanoate (n-C18:0) [periplasm]
   Genes: WP_083772414.1

14. Octadecenoate (n-C18:1) transport via facilitated irreversible diffusion (extracellular to periplasm) (OCDCEAtexi)
   Octadecenoate (n-C18:1) [extracellular space] => Octadecenoate (n-C18:1) [periplasm]
   Genes: WP_083772414.1

15. Salmochelin S4 Fe III transport via ton system extracellular (SALCHS4FEtonex)
   H+ [periplasm] + Salmochelin-S4-Fe-III [extracellular space] => H+ [cytosol] + Salmochelin-S4-Fe-III [periplasm]
   Genes: WP_013010136.1 and WP_013010226.1 and WP_013010399.1 and WP_013010888.1

16. Toluene  outer membrane porin transport (TOLtex)
   Toluene [extracellular space] <=> Toluene [periplasm]
   Genes: WP_013009473.1 or WP_083772344.1

17. Tetradecanoate transport via facilitated irreversible diffusion (extracellular to periplasm) (TTDCAtexi)
   Tetradecanoate (n-C14:0) [extracellular space] => Tetradecanoate (n-C14:0) [periplasm]
   Genes: WP_083772414.1

18. Tetradecenoate transport via facilitated irreversible diffusion (extracellular to periplasm) (TTDCEAtexi)
   Tetradecenoate (n-C14:1) [extracellular space] => Tetradecenoate (n-C14:1) [periplasm]
   Genes: WP_083772414.1

19. Novobiocin transport via diffusion (extracellular to periplasm) (NOVBCNtex)
   Novobiocin [extracellular space] <=> Novobiocin [periplasm]
   Genes: none (spontaneous)

20. Novobiocin transport via TolC system (NOVBCNtpp)
   H+ [periplasm] + Novobiocin [periplasm] => H+ [cytosol] + Novobiocin [extracellular space]
   Genes: (WP_013009578.1 and WP_013009579.1 and WP_013010763.1) or (WP_013009578.1 and WP_013009579.1 and WP_083772363.1)

21. Rifampin transport via diffusion (extracellular to periplasm) (RFAMPtex)
   Rifampin [extracellular space] <=> Rifampin [periplasm]
   Genes: none (spontaneous)

22. Rifampin transport via TolC system (RFAMPtpp)
   H+ [periplasm] + Rifampin [periplasm] => H+ [cytosol] + Rifampin [extracellular space]
   Genes: (WP_013009578.1 and WP_013009579.1 and WP_013010763.1) or (WP_013009578.1 and WP_013009579.1 and WP_083772363.1)